Various types of N-glycan biosynthesis - Pseudocercospora fijiensis
KEGG pathway pfj00513
Organism: Pseudocercospora fijiensis (Eukaryotes > Fungi > Ascomycetes > Dothideomycetes)
Genes are placed on KEGG's reference pathway by orthology. The organism may not use every step.
Class: Metabolism > Glycan biosynthesis and metabolism

N-glycan biosynthesis, high-mannose type (module M00074, partly present)
(1) (Glc)2 (GlcNAc)2 (Man)9 (Asn)1 => (Glc)1 (GlcNAc)2 (Man)9 (Asn)1. H2O + G00171 <=> D-Glucose + G00010 (R05980, EC 3.2.1.207). Catalysed by mannosyl-oligosaccharide alpha-1,3-glucosidase: MYCFIDRAFT_154747.
(2) (Glc)1 (GlcNAc)2 (Man)9 (Asn)1 => (GlcNAc)2 (Man)9 (Asn)1. H2O + G00010 <=> D-Glucose + G00011 (R05981, EC 3.2.1.207). Catalysed by mannosyl-oligosaccharide alpha-1,3-glucosidase: MYCFIDRAFT_154747.
(3) (GlcNAc)2 (Man)9 (Asn)1 => (GlcNAc)2 (Man)8 (Asn)1. H2O + G00011 <=> D-Mannose + G10694 (R06722, EC 3.2.1.209). Catalysed by endoplasmic reticulum Man9GlcNAc2 1,2-alpha-mannosidase: MYCFIDRAFT_204581, MYCFIDRAFT_88410.
(4) (GlcNAc)2 (Man)8 (Asn)1 => (GlcNAc)2 (Man)5 (Asn)1. G10694 + 3 H2O <=> G00012 + 3 D-Mannose (R12479, EC 3.2.1.113). Catalysed by mannosyl-oligosaccharide alpha-1,2-mannosidase: MYCFIDRAFT_117410, MYCFIDRAFT_155976, MYCFIDRAFT_187094, MYCFIDRAFT_205017, MYCFIDRAFT_35637, MYCFIDRAFT_40680, MYCFIDRAFT_43665, MYCFIDRAFT_84358.
(5) (GlcNAc)2 (Man)5 (Asn)1 => (GlcNAc)2 (Man)9 (Asn)1. GDP-D-mannose + G10694 <=> GDP + G01813 (R08599, EC 2.4.1.232). Catalysed by alpha 1,6-mannosyltransferase: MYCFIDRAFT_152600.

Further reactions
* (Glc)3 (GlcNAc)2 (Man)9 (PP-Dol)1 + Protein asparagine => Dolichyl diphosphate + (Glc)3 (GlcNAc)2 (Man)9 (Asn)1. Protein asparagine + G00008 <=> Dolichyl diphosphate + G00009 (R05976, EC 2.4.99.18). Catalysed by dolichyl-diphosphooligosaccharide---protein glycosyltransferase subunit 4: MYCFIDRAFT_43711; dolichyl-diphosphooligosaccharide---protein glycosyltransferase: MYCFIDRAFT_54813; dolichyl-diphosphooligosaccharide---protein glycosyltransferase subunit 1 (ribophorin I): MYCFIDRAFT_63137; dolichyl-diphosphooligosaccharide---protein glycosyltransferase subunit 2 (ribophorin II): MYCFIDRAFT_48623; dolichyl-diphosphooligosaccharide---protein glycosyltransferase subunit DAD1/OST2: MYCFIDRAFT_57812; dolichyl-diphosphooligosaccharide---protein glycosyltransferase subunit 3/6: MYCFIDRAFT_58906; dolichyl-diphosphooligosaccharide---protein glycosyltransferase subunit DDOST/WBP1: MYCFIDRAFT_41372.
* UDP-N-acetyl-D-glucosamine + N-Acetyl-D-glucosaminyldiphosphodolichol <=> UDP + N,N'-Chitobiosyldiphosphodolichol (R05970, EC 2.4.1.141). Catalysed by beta-1,4-N-acetylglucosaminyltransferase: MYCFIDRAFT_61030; beta-1,4-N-acetylglucosaminyltransferase: MYCFIDRAFT_153060.
* GDP-D-mannose + N,N'-Chitobiosyldiphosphodolichol <=> GDP + G00003 (R05972, EC 2.4.1.142). Catalysed by beta-1,4-mannosyltransferase: MYCFIDRAFT_28456.
* GDP-D-mannose + G00003 <=> GDP + G00004 (R05973, EC 2.4.1.132). Catalysed by alpha-1,3/alpha-1,6-mannosyltransferase: MYCFIDRAFT_190600.
* G00005 + GDP-D-mannose <=> G10526 + GDP (R06127, EC 2.4.1.131). Catalysed by alpha-1,2-mannosyltransferase: MYCFIDRAFT_133997.
* G10526 + GDP-D-mannose <=> G00006 + GDP (R06128, EC 2.4.1.131). Catalysed by alpha-1,2-mannosyltransferase: MYCFIDRAFT_133997.
* GDP-D-mannose + G00004 <=> GDP + G00005 (R06238, EC 2.4.1.257). Catalysed by alpha-1,3/alpha-1,6-mannosyltransferase: MYCFIDRAFT_190600.
* Dolichyl phosphate D-mannose + G00006 <=> Dolichyl phosphate + G10595 (R06258, EC 2.4.1.258). Catalysed by alpha-1,3-mannosyltransferase: MYCFIDRAFT_190681.
* Dolichyl phosphate D-mannose + G10596 <=> Dolichyl phosphate + G10597 (R06260, EC 2.4.1.260). Catalysed by alpha-1,6-mannosyltransferase: MYCFIDRAFT_34652.
* Dolichyl phosphate D-mannose + G10597 <=> Dolichyl phosphate + G00007 (R06261, EC 2.4.1.261). Catalysed by alpha-1,2-mannosyltransferase: MYCFIDRAFT_204153.

Interactions and regulation (reference wiring, genes placed by orthology)
* Key: -> activation, -| inhibition, => induced expression, =| repressed expression, --- binding, -+- dissociation, ..> indirect effect, -/- lost interaction, ... state change.
* MYCFIDRAFT_204581 [MAN1B]/MYCFIDRAFT_88410 [MAN1B] is linked to MYCFIDRAFT_117410 [MAN1A_C] group (MYCFIDRAFT_117410 [MAN1A_C], MYCFIDRAFT_155976 [MAN1A_C], MYCFIDRAFT_187094 [MAN1A_C], MYCFIDRAFT_205017 [MAN1A_C], MYCFIDRAFT_35637 [MAN1A_C], MYCFIDRAFT_40680 [MAN1A_C], MYCFIDRAFT_43665 [MAN1A_C], MYCFIDRAFT_84358 [MAN1A_C]) (relation type not given)

Other genes on the map
* MYCFIDRAFT_27664: glycosyltransferase family 62 protein [K05529; EC 2.4.1.232]
* MYCFIDRAFT_48468: glycosyltransferase family 34 protein [K05531; EC 2.4.1.-]
* MYCFIDRAFT_26886: glycosyltransferase family 34 protein [K05532; EC 2.4.1.-]
* MYCFIDRAFT_144921: glycosyltransferase family 62 protein [K05533; EC 2.4.1.-]
* MYCFIDRAFT_137505: glycoside hydrolase family 20 protein [K12373; EC 3.2.1.52]
* MYCFIDRAFT_49199: glycoside hydrolase family 20 protein [K12373; EC 3.2.1.52]

Modules complete in this genome
* N-glycosylation by oligosaccharyltransferase (M00072)
